Organism: Oryza sativa Japonica Group
Source: MapMan bin assignment (MapMan store resource 541)

Genes assigned to this bin (1):
- LOC4328239 (uncharacterized LOC4328239)

MapMan bin: Protein biosynthesis > organelle machinery > plastidial ribosome biogenesis > rRNA maturation > 16S-rRNA methyltransferase (CMAL)
Identifier: 17.6.2.1.3
Parent bin: Protein biosynthesis > organelle machinery > plastidial ribosome biogenesis > rRNA maturation
